16bestgem Dictyota dichotoma MALE: dermatan sulfate biosynthesis
Organism: Dictyota dichotoma
3 reactions and 2 genes.

- dermatan-[core protein] + 3'-phosphoadenylyl-sulfate => [dermatan sulfate] containing 4-O-sulfo-N-acetyl-D-galactosamine + adenosine 3',5'-bisphosphate + H+ in the cytosol. 3'-phospho-5'-adenylyl sulfate:[dermatan]-N-acetyl-D-galactosamine 4-sulfotransferase, encoded by D_dichotoma_M_contig3502_11890_1 and D_dichotoma_M_contig2276_7649_1.
- 3'-phosphoadenylyl-sulfate + [dermatan-sulfate] containing 2-O-sulfo-α-L-iduronate => H+ + dermatan sulfate containing 4-O-sulfo-N-acetyl-D-galactosamine and L-iduronate 2-O-sulfate + adenosine 3',5'-bisphosphate in the cytosol. RXN-22504, encoded by D_dichotoma_M_contig3502_11890_1 and D_dichotoma_M_contig2276_7649_1.
- dermatan sulfate containing 4-O-sulfo-N-acetyl-D-galactosamine and L-iduronate 2-O-sulfate + 3'-phosphoadenylyl-sulfate => dermatan sulfate containing 4,6-di-O-sulfo-N-acetyl-D-galactosamine and L-iduronate 2-O-sulfate + adenosine 3',5'-bisphosphate + H+ in the cytosol. 3'-phosphoadenylyl-sulfate:[dermatan]-4-O-sulfo-N-acetyl-D-galactosamine 6-O-sulfotransferase, encoded by D_dichotoma_M_contig3502_11890_1 and D_dichotoma_M_contig2276_7649_1.

Genes: D_dichotoma_M_contig3502_11890_1, D_dichotoma_M_contig2276_7649_1